Protein translocation > chloroplast > inner envelope TIC translocation system > redox regulon complex
Fragaria vesca, MapMan bin assignment (PLAZA 5.0)

Identifier: 23.1.3.5
Parent bin: Protein translocation > chloroplast > inner envelope TIC translocation system
Child terms with annotated genes: Protein translocation > chloroplast > inner envelope TIC translocation system > redox regulon complex > component Tic32 (5); Protein translocation > chloroplast > inner envelope TIC translocation system > redox regulon complex > component Tic55 (1); Protein translocation > chloroplast > inner envelope TIC translocation system > redox regulon complex > component Tic62 (1)

Protein translocation > chloroplast > inner envelope TIC translocation system > redox regulon complex > component Tic32 (5):
FvH4_5g02640, FvH4_5g02641, FvH4_5g02642, FvH4_5g02643, FvH4_7g29900

Protein translocation > chloroplast > inner envelope TIC translocation system > redox regulon complex > component Tic55 (1):
- FvH4_2g41330

Protein translocation > chloroplast > inner envelope TIC translocation system > redox regulon complex > component Tic62 (1):
- FvH4_2g07870
